MapMan bin: Protein modification > glycosylation > O-linked glycosylation > hydroxyproline O-linked glycosylation > hydroxyproline-O-galactosyltransferase (HPGT)
Species: Cucumis sativus L.
Database: MapMan bin assignment (PLAZA 5.0)
Identifier: 18.1.2.1.2
Parent bin: Protein modification > glycosylation > O-linked glycosylation > hydroxyproline O-linked glycosylation

Genes assigned to this bin (2):
- CsaV3_5G000790
- CsaV3_2G032210
